Pathway: Pyrimidine metabolism - Chryseobacterium gotjawalense
KEGG pathway chrc00240
Organism: Chryseobacterium gotjawalense (Prokaryotes > Bacteria > Bacteroidota > Chryseobacterium)
Genes are placed on KEGG's reference pathway by orthology. The organism may not use every step.
Class: Metabolism > Nucleotide metabolism

Pyrimidine ribonucleotide biosynthesis, UMP => UDP/UTP,CDP/CTP (module M00052, complete in this genome):
1. UMP <=> UDP. ATP + UMP <=> ADP + UDP (R00158, EC 2.7.4.22). Catalysed by uridylate kinase: pyrH (QGN23_02795).
2. UDP <=> UTP. ATP + UDP <=> ADP + UTP (R00156, EC 2.7.4.6). Catalysed by nucleoside-diphosphate kinase: QGN23_02375.
3. UTP => CTP. ATP + UTP + Ammonia <=> ADP + Orthophosphate + CTP (R00571, EC 6.3.4.2). Catalysed by CTP synthase: QGN23_11490. Alternatively: ATP + UTP + L-Glutamine + H2O <=> ADP + Orthophosphate + CTP + L-Glutamate (R00573, EC 6.3.4.2). Catalysed by CTP synthase: QGN23_11490.
4. CTP <=> CDP. ATP + CDP <=> ADP + CTP (R00570, EC 2.7.4.6). Catalysed by nucleoside-diphosphate kinase: QGN23_02375.

Deoxyribonucleotide biosynthesis, ADP/GDP/CDP/UDP => dATP/dGTP/dCTP/dUTP (module M00053, complete in this genome):
1. ADP => dADP. dADP + Thioredoxin disulfide + H2O <=> Thioredoxin + ADP (R02017, EC 1.17.4.1). Catalysed by ribonucleoside-diphosphate reductase alpha chain: QGN23_03300, QGN23_07655; ribonucleoside-diphosphate reductase beta chain: QGN23_07660.
2. dADP => dATP. ATP + dADP <=> ADP + dATP (R01137, EC 2.7.4.6). Catalysed by nucleoside-diphosphate kinase: QGN23_02375.
3. New starting compound: GDP => dGDP. dGDP + Thioredoxin disulfide + H2O <=> GDP + Thioredoxin (R02019, EC 1.17.4.1). Catalysed by ribonucleoside-diphosphate reductase alpha chain: QGN23_03300, QGN23_07655; ribonucleoside-diphosphate reductase beta chain: QGN23_07660.
4. dGDP => dGTP. ATP + dGDP <=> ADP + dGTP (R01857, EC 2.7.4.6). Catalysed by nucleoside-diphosphate kinase: QGN23_02375.
5. New starting compound: CDP => dCDP. dCDP + Thioredoxin disulfide + H2O <=> Thioredoxin + CDP (R02024, EC 1.17.4.1). Catalysed by ribonucleoside-diphosphate reductase alpha chain: QGN23_03300, QGN23_07655; ribonucleoside-diphosphate reductase beta chain: QGN23_07660.
6. dCDP <=> dCTP. ATP + dCDP <=> ADP + dCTP (R02326, EC 2.7.4.6). Catalysed by nucleoside-diphosphate kinase: QGN23_02375.
7. New starting compound: UDP => dUDP. dUDP + Thioredoxin disulfide + H2O <=> Thioredoxin + UDP (R02018, EC 1.17.4.1). Catalysed by ribonucleoside-diphosphate reductase alpha chain: QGN23_03300, QGN23_07655; ribonucleoside-diphosphate reductase beta chain: QGN23_07660.
8. dUDP <=> dUTP. ATP + dUDP <=> ADP + dUTP (R02331, EC 2.7.4.6). Catalysed by nucleoside-diphosphate kinase: QGN23_02375.

Pyrimidine deoxyribonucleotide biosynthesis, UDP => dTTP (module M00938, partly present):
1. UDP => dUDP. Reaction R02018 (QGN23_03300, QGN23_07655, QGN23_07660), as in step 7 of module M00053.
2. dUDP <=> dUTP. Reaction R02331 (QGN23_02375), as in step 8 of module M00053.
3. dUTP => dUMP. dUTP + H2O <=> dUMP + Diphosphate (R02100, EC 3.6.1.23). Catalysed by dUTP diphosphatase: dut (QGN23_08745).
4. dUMP => dTMP. dUMP + 5,10-Methylenetetrahydrofolate <=> Dihydrofolate + dTMP (R02101, EC 2.1.1.45). Catalysed by thymidylate synthase: QGN23_06610.
5. dTMP => dTDP. Reaction R02094. No gene is listed for this step.
6. dTDP <=> dTTP. ATP + dTDP <=> ADP + dTTP (R02093, EC 2.7.4.6). Catalysed by nucleoside-diphosphate kinase: QGN23_02375.

Further reactions:
  L-Glutamine => Carbamoyl phosphate. 2 ATP + L-Glutamine + HCO3- + H2O <=> 2 ADP + Orthophosphate + L-Glutamate + Carbamoyl phosphate (R00575, EC 6.3.5.5). Catalysed by carbamoyl-phosphate synthase large subunit: carB (QGN23_05415); carbamoyl-phosphate synthase small subunit: QGN23_05425.
  Carbamoyl phosphate => N-Carbamoyl-L-aspartate. Carbamoyl phosphate + L-Aspartate <=> Orthophosphate + N-Carbamoyl-L-aspartate (R01397, EC 2.1.3.2). Catalysed by aspartate carbamoyltransferase catalytic subunit: QGN23_05430.
  N-Carbamoyl-L-aspartate <=> (S)-Dihydroorotate. (S)-Dihydroorotate + H2O <=> N-Carbamoyl-L-aspartate (R01993, EC 3.5.2.3). Catalysed by dihydroorotase: QGN23_08735.
  (S)-Dihydroorotate <=> Orotate. (S)-Dihydroorotate + Quinone <=> Orotate + Hydroquinone (R01868, EC 1.3.5.2). Catalysed by dihydroorotate dehydrogenase: QGN23_10310.
  Orotate + 5-Phospho-alpha-D-ribose 1-diphosphate <=> Orotidine 5'-phosphate. Orotidine 5'-phosphate + Diphosphate <=> Orotate + 5-Phospho-alpha-D-ribose 1-diphosphate (R01870, EC 2.4.2.10). Catalysed by uridine monophosphate synthetase: pyrF (QGN23_14700).
  Orotidine 5'-phosphate => UMP. Orotidine 5'-phosphate <=> UMP + CO2 (R00965, EC 4.1.1.23). Catalysed by uridine monophosphate synthetase: pyrF.
  Uracil => UMP. UMP + Diphosphate <=> Uracil + 5-Phospho-alpha-D-ribose 1-diphosphate (R00966, EC 2.4.2.9). Catalysed by uracil phosphoribosyltransferase: upp (QGN23_14390).
  UMP => Uridine. UMP + H2O <=> Uridine + Orthophosphate (R00963, EC 3.1.3.5). Catalysed by 5'-nucleotidase: QGN23_06515; 5'/3'-nucleotidase: surE (QGN23_09980).
  Uridine => UMP. ATP + Uridine <=> ADP + UMP (R00964, EC 2.7.1.48). Catalysed by uridine kinase: udk (QGN23_03610).
  Uridine => UMP. UTP + Uridine <=> UDP + UMP (R00967). Catalysed by uridine kinase: udk.
  Uridine => UMP. GTP + Uridine <=> GDP + UMP (R00968, EC 2.7.1.48). Catalysed by uridine kinase: udk.
  Uridine => UMP. ITP + Uridine <=> IDP + UMP (R00970). Catalysed by uridine kinase: udk.
  Uridine <=> Uracil. Uridine + Orthophosphate <=> Uracil + alpha-D-Ribose 1-phosphate (R01876, EC 2.4.2.3). Catalysed by uridine phosphorylase: QGN23_10870.
  Uridine => UMP. dGTP + Uridine <=> dGDP + UMP (R01880). Catalysed by uridine kinase: udk.
  Uridine => UMP. dTTP + Uridine <=> dTDP + UMP (R02097). Catalysed by uridine kinase: udk.
  Uridine => UMP. dCTP + Uridine <=> dCDP + UMP (R02327). Catalysed by uridine kinase: udk.
  Uridine => UMP. dUTP + Uridine <=> dUDP + UMP (R02332). Catalysed by uridine kinase: udk.
  dUMP => Deoxyuridine. dUMP + H2O <=> Deoxyuridine + Orthophosphate (R02102, EC 3.1.3.5). Catalysed by 5'-nucleotidase: QGN23_06515; 5'/3'-nucleotidase: surE.
  Deoxyuridine => dUMP. ATP + Deoxyuridine <=> ADP + dUMP (R02099, EC 2.7.1.21). Catalysed by thymidine kinase: QGN23_10030.
  Deoxyuridine <=> Uracil. Deoxyuridine + Orthophosphate <=> Uracil + 2-Deoxy-D-ribose 1-phosphate (R02484, EC 2.4.2.3). Catalysed by uridine phosphorylase: QGN23_10870.
  dTMP => Thymidine. dTMP + H2O <=> Thymidine + Orthophosphate (R01569, EC 3.1.3.5). Catalysed by 5'-nucleotidase: QGN23_06515; 5'/3'-nucleotidase: surE.
  Thymidine => dTMP. ATP + Thymidine <=> ADP + dTMP (R01567, EC 2.7.1.21). Catalysed by thymidine kinase: QGN23_10030.
  dTTP => dTMP. dTTP + H2O <=> dTMP + Diphosphate (R11323, EC 3.6.1.-). Catalysed by nucleoside triphosphate pyrophosphatase: QGN23_10105.
  UTP => UMP. UTP + H2O <=> UMP + Diphosphate (R00662, EC 3.6.1.-). Catalysed by nucleoside triphosphate pyrophosphatase: QGN23_10105.
  CTP => CMP. CTP + H2O <=> CMP + Diphosphate (R00515, EC 3.6.1.-). Catalysed by nucleoside triphosphate pyrophosphatase: QGN23_10105.
  Cytidine => CMP. ATP + Cytidine <=> ADP + CMP (R00513, EC 2.7.1.48). Catalysed by uridine kinase: udk.
  CMP => Cytidine. CMP + H2O <=> Cytidine + Orthophosphate (R00511, EC 3.1.3.5). Catalysed by 5'-nucleotidase: QGN23_06515; 5'/3'-nucleotidase: surE.
  Cytidine => CMP. UTP + Cytidine <=> UDP + CMP (R00516). Catalysed by uridine kinase: udk.
  CMP <=> CDP. ATP + CMP <=> ADP + CDP (R00512, EC 2.7.4.25). Catalysed by CMP/dCMP kinase: cmk (QGN23_02805).
  dCMP => dUMP. dCMP + H2O <=> dUMP + Ammonia (R01663, EC 3.5.4.12). Catalysed by dCMP deaminase: QGN23_09010.
  dCMP => Deoxycytidine. dCMP + H2O <=> Deoxycytidine + Orthophosphate (R01664, EC 3.1.3.5). Catalysed by 5'-nucleotidase: QGN23_06515; 5'/3'-nucleotidase: surE.
  Deoxycytidine => dCMP. ATP + Deoxycytidine <=> ADP + dCMP (R01666, EC 2.7.1.74). Catalysed by deoxyadenosine/deoxycytidine kinase: QGN23_01680.
  dCMP <=> dCDP. ATP + dCMP <=> ADP + dCDP (R01665, EC 2.7.4.25). Catalysed by CMP/dCMP kinase: cmk.
  2'-Deoxy-5-hydroxymethylcytidine-5'-diphosphate => 2'-Deoxy-5-hydroxymethylcytidine-5'-triphosphate. 2'-Deoxy-5-hydroxymethylcytidine-5'-diphosphate + ATP <=> 2'-Deoxy-5-hydroxymethylcytidine-5'-triphosphate + ADP (R00139, EC 2.7.4.6). Catalysed by nucleoside-diphosphate kinase: QGN23_02375.
  Deoxycytidine => Deoxyuridine. Deoxycytidine + H2O <=> Deoxyuridine + Ammonia (R02485, EC 3.5.4.5). Catalysed by cytidine deaminase: cdd (QGN23_12965).
  Cytidine => CMP. GTP + Cytidine <=> GDP + CMP (R00517, EC 2.7.1.48). Catalysed by uridine kinase: udk.
  Cytidine => CMP. dATP + Cytidine <=> dADP + CMP (R01548). Catalysed by uridine kinase: udk.
  Cytidine => Uridine. Cytidine + H2O <=> Uridine + Ammonia (R01878, EC 3.5.4.5). Catalysed by cytidine deaminase: cdd.
  Cytidine => CMP. dGTP + Cytidine <=> dGDP + CMP (R02091). Catalysed by uridine kinase: udk.
  Cytidine => CMP. dCTP + Cytidine <=> dCDP + CMP (R02371). Catalysed by uridine kinase: udk.
  Cytidine => CMP. dUTP + Cytidine <=> dUDP + CMP (R02372). Catalysed by uridine kinase: udk.
  3'-UMP => Uridine. 3'-UMP + H2O <=> Uridine + Orthophosphate (R01877, EC 3.1.3.6). Catalysed by 5'/3'-nucleotidase: surE.
  3'-CMP => Cytidine. 3'-CMP + H2O <=> Cytidine + Orthophosphate (R02370, EC 3.1.3.6). Catalysed by 5'/3'-nucleotidase: surE.

Modules complete in this genome:
  Pyrimidine ribonucleotide biosynthesis, UMP => UDP/UTP,CDP/CTP (M00052)
  Deoxyribonucleotide biosynthesis, ADP/GDP/CDP/UDP => dATP/dGTP/dCTP/dUTP (M00053)
